alpha-Linolenic acid metabolism - Marinobacterium sediminicola
KEGG pathway msec00592
Organism: Marinobacterium sediminicola (Prokaryotes > Bacteria > other Gammaproteobacteria > Marinobacterium)
Derived from the reference map by orthology, which does not show that the pathway is active here.
Class: Metabolism > Lipid metabolism

[Reactions]
- 3-Oxo-OPC8-CoA => OPC6-CoA. OPC6-CoA + Acetyl-CoA <=> CoA + 3-Oxo-OPC8-CoA (R07891, EC 2.3.1.16). Catalysed by acetyl-CoA acyltransferase: LN244_05160, LN244_05180, fadA (LN244_07675).
- 3-Oxo-OPC6-CoA => OPC4-CoA. OPC4-CoA + Acetyl-CoA <=> CoA + 3-Oxo-OPC6-CoA (R07895, EC 2.3.1.16). Catalysed by acetyl-CoA acyltransferase: LN244_05160, LN244_05180, fadA.
- 3-Oxo-OPC4-CoA => (+)-7-Isojasmonic acid CoA. (+)-7-Isojasmonic acid CoA + Acetyl-CoA <=> CoA + 3-Oxo-OPC4-CoA (R07899, EC 2.3.1.16). Catalysed by acetyl-CoA acyltransferase: LN244_05160, LN244_05180, fadA.
